Organism: Triticum turgidum
Source: MapMan bin assignment (PLAZA 5.0)

Genes assigned to this bin (2):
- TRITD4Av1G025850
- TRITD4Bv1G143870

MapMan bin: External stimuli response > symbiont > symbiosis signalling pathway > LysM receptor kinase (NFR5/NFP)
Identifier: 26.10.1.2
Parent bin: External stimuli response > symbiont > symbiosis signalling pathway
